Purine nucleoside salvage in Aquaticitalea lipolytica

Class: Purine metabolism. Proteins placed by automatic annotation (unreviewed entries).

Other members. Genes: deoD (GCM10011531_09200, A0A8J2XFY6)
